Acylglycerides metabolism in Phascolarctos cinereus
Subsystem of 38626 (GEMsforTrophicLevels), a genome-scale metabolic model of Phascolarctos cinereus. It holds 20 reactions and 36 genes.

reaction | equation | compartment | EC | gene rule | PMID
HMR_0001 | chylomicron => chylomicron remnant + 77243 TAG-chylomicron pool | extracellular | 3.1.1.34, 3.1.1.23 | ABHD6 or LOC110214198 or ABHD12 or MGLL or LPL or ENSPCIG00000035866 | 3942763, 1279089, 5057882, 8728311, 16200213
Lipoprotein Lipase | H2O + TAG-chylomicron pool => 1,2-diacylglycerol-chylomicron pool + fatty acid-chylomicron pool | extracellular | 3.1.1.34 | LPL | -
Triacylglycerol Lipase | 1,2-diacylglycerol-chylomicron pool + H2O => 1-acylglycerol-chylomicron pool + fatty acid-chylomicron pool | extracellular | 3.1.1.3 | PNPLA4 or LIPE or LOC110210136 or PNPLA2 or CEL or DAGLA or ENSPCIG00000022349 or LOC110209622 or LOC110209542 or LIPG or LIPC or LOC110198971 or DAGLB or PNPLA3 | -
HMR_0005 | 1-acylglycerol-chylomicron pool + H2O => glycerol + fatty acid-chylomicron pool | cytosol | 3.1.1.23 | ABHD6 or ABHD12 or MGLL | -
HMR_0449 | FAD + sn-glycerol-3-phosphate => DHAP + FADH2 | mitochondria | 1.1.5.3 | GPD2 | 7821823, 8687421, 8163052
HMR_0668 | 1,2-diacylglycerol-LD-PI pool + H2O => 1-acylglycerol-LD-PI pool + H+ + fatty acid pool | cytosol | 3.1.1.3 | PNPLA4 or LIPE or LOC110210136 or PNPLA2 or CEL or DAGLA or ENSPCIG00000022349 or LOC110209622 or LOC110209542 or LIPG or LIPC or LOC110198971 or DAGLB or PNPLA3 | 11812220, 15224187
HMR_0683 | 1-acylglycerol-LD-PI pool + H2O => glycerol + H+ + fatty acid pool | cytosol | 3.1.1.23 | ABHD6 or ABHD12 or MGLL | 15272052, 8526865, 889853, 9341166
HMR_0669 | 1,2-diacylglycerol-LD-PC pool + H2O => 1-acylglycerol-LD-PC pool + H+ + fatty acid pool | cytosol | 3.1.1.3 | PNPLA4 or LIPE or LOC110210136 or PNPLA2 or CEL or DAGLA or ENSPCIG00000022349 or LOC110209622 or LOC110209542 or LIPG or LIPC or LOC110198971 or DAGLB or PNPLA3 | 11812220, 15224187
HMR_0680 | 1-acylglycerol-LD-PC pool + H2O => glycerol + H+ + fatty acid pool | cytosol | 3.1.1.23 | ABHD6 or ABHD12 or MGLL | 15272052, 8526865, 889853, 9341166
HMR_0670 | 1,2-diacylglycerol-LD-PE pool + H2O => 1-acylglycerol-LD-PE pool + H+ + fatty acid pool | cytosol | 3.1.1.3 | PNPLA4 or LIPE or LOC110210136 or PNPLA2 or CEL or DAGLA or ENSPCIG00000022349 or LOC110209622 or LOC110209542 or LIPG or LIPC or LOC110198971 or DAGLB or PNPLA3 | 11812220, 15224187
HMR_0681 | 1-acylglycerol-LD-PE pool + H2O => glycerol + H+ + fatty acid pool | cytosol | 3.1.1.23 | ABHD6 or ABHD12 or MGLL | 15272052, 8526865, 889853, 9341166
HMR_0671 | 1,2-diacylglycerol-LD-PS pool + H2O => 1-acylglycerol-LD-PS pool + H+ + fatty acid pool | cytosol | 3.1.1.3 | PNPLA4 or LIPE or LOC110210136 or PNPLA2 or CEL or DAGLA or ENSPCIG00000022349 or LOC110209622 or LOC110209542 or LIPG or LIPC or LOC110198971 or DAGLB or PNPLA3 | 11812220, 15224187
HMR_0682 | 1-acylglycerol-LD-PS pool + H2O => glycerol + H+ + fatty acid pool | cytosol | 3.1.1.23 | ABHD6 or ABHD12 or MGLL | 15272052, 8526865, 889853, 9341166
Triacylglycerol Lipase | 1,2-diacylglycerol-LD-SM pool + H2O => 1-acylglycerol-LD-SM pool + H+ + fatty acid pool | cytosol | 3.1.1.3 | PNPLA4 or LIPE or LOC110210136 or PNPLA2 or CEL or DAGLA or ENSPCIG00000022349 or LOC110209622 or LOC110209542 or LIPG or LIPC or LOC110198971 or DAGLB or PNPLA3 | 11812220, 15224187
HMR_0684 | 1-acylglycerol-LD-SM pool + H2O => glycerol + H+ + fatty acid pool | cytosol | 3.1.1.23 | ABHD6 or ABHD12 or MGLL | 15272052, 8526865, 889853, 9341166
HMR_0604 | 1,2-diacylglycerol-LD-TAG pool + ATP => ADP + H+ + phosphatidate-LD-TAG pool | cytosol | 2.7.1.107 | DGKE or DGKD or DGKH or ENSPCIG00000017897 or DGKZ or DGKB or DGKA or ENSPCIG00000025890 or DGKQ or ENSPCIG00000032206 or ENSPCIG00000036362 | -
HMR_0605 | 1,2-diacylglycerol-LD-TAG pool + acyl-CoA pool => CoA + TAG-LD pool | cytosol | 2.3.1.20, 2.3.1.22 | DGAT1 or MOGAT2 or DGAT2 or MOGAT1 | 9789033
HMR_0665 | H2O + TAG-LD pool => 1,2-diacylglycerol-LD-TAG pool + H+ + fatty acid pool | cytosol | 3.1.1.3 | PNPLA4 or LIPE or LOC110210136 or PNPLA2 or CEL or DAGLA or ENSPCIG00000022349 or LOC110209622 or LOC110209542 or LIPG or LIPC or LOC110198971 or DAGLB or PNPLA3 | 11812220, 15224187
HMR_0667 | 1,2-diacylglycerol-LD-TAG pool + H2O => 1-acylglycerol-LD-TG1 pool + H+ + fatty acid pool | cytosol | 3.1.1.3 | PNPLA4 or LIPE or LOC110210136 or PNPLA2 or CEL or DAGLA or ENSPCIG00000022349 or LOC110209622 or LOC110209542 or LIPG or LIPC or LOC110198971 or DAGLB or PNPLA3 | 11812220, 15224187
HMR_0679 | 1-acylglycerol-LD-TG1 pool + H2O => glycerol + H+ + fatty acid pool | cytosol | 3.1.1.23 | ABHD6 or ABHD12 or MGLL | 15272052, 8526865, 889853, 9341166

Genes: ABHD6, LOC110214198, ABHD12, MGLL, LPL, ENSPCIG00000035866, PNPLA4, LIPE, LOC110210136, PNPLA2, CEL, DAGLA, ENSPCIG00000022349, LOC110209622, LOC110209542, LIPG, LIPC, LOC110198971, DAGLB, PNPLA3, GPD2, DGKE, DGKD, DGKH, ENSPCIG00000017897, DGKZ, DGKB, DGKA, ENSPCIG00000025890, DGKQ, ENSPCIG00000032206, ENSPCIG00000036362, DGAT1, MOGAT2, DGAT2, MOGAT1